Organism: Letharia columbiana. Proteins placed by automatic annotation (unreviewed entries).

Sub-pathway: dehydro-D-arabinono-1,4-lactone from D-arabinose
Step 2 of 2: D-arabinono-1,4-lactone oxidase (EC 1.1.3.37). Genes: HO173_003471 (A0A8H6G0Z8)
  D-arabinono-1,4-lactone + O2 = dehydro-D-arabinono-1,4-lactone + H2O2 + H(+) [RHEA:23756]

Pathway: D-erythroascorbate biosynthesis (cofactor biosynthesis) in Letharia columbiana.
